Thiamine biosynthesis in Kurthia zopfii NCTC404

Genome GCF_900637935.1 (Bacilli); 5 of 11 orthologous groups present.

- ThiD, Hydroxymethylpyrimidine/phosphomethylpyrimidine kinase (COG0351; EC 2.7.1.49;EC 2.7.4.7): EL223_RS02595 (WP_126342242.1, 283 aa), EL223_RS10600 (WP_172597393.1, 272 aa)
- ThiE, Thiamine monophosphate synthase (COG0352; EC 2.5.1.3): EL223_RS10605 (WP_126343845.1, 211 aa)
- ThiI, Adenylyl- and sulfurtransferase ThiI (COG0301; EC 2.8.1.4): EL223_RS13680 (WP_109349057.1, 401 aa)
- ThiM, Hydroxyethylthiazole kinase (COG2145; EC 2.7.1.50): EL223_RS06245 (WP_126342840.1, 280 aa), EL223_RS10595 (WP_126343841.1, 251 aa)
- ThiN, Thiamine pyrophosphokinase (COG1564; EC 2.7.6.2): EL223_RS00510 (WP_126341860.1, 218 aa)
Not found in this genome: ThiC (COG0422), ThiS (COG2104), ThiG (COG2022), ThiH (COG1060), ThiL (COG0611), ThiR (COG1992)
